Tetrahydrofolate biosynthesis in Paracandidimonas soli

Class: Cofactor biosynthesis. Proteins placed by automatic annotation (unreviewed entries).

Sub-pathway: 2-amino-4-hydroxy-6-hydroxymethyl-7,8-dihydropteridine diphosphate from 7,8-dihydroneopterin triphosphate
Step 3 of 4: dihydroneopterin aldolase (EC 4.1.2.25). Genes: EV686_103128 (A0A4R3V689)
  7,8-dihydroneopterin = 6-hydroxymethyl-7,8-dihydropterin + glycolaldehyde [RHEA:10540]

Sub-pathway: 7,8-dihydrofolate from 2-amino-4-hydroxy-6-hydroxymethyl-7,8-dihydropteridine diphosphate and 4-aminobenzoate
Step 2 of 2: tetrahydrofolate synthase (EC 6.3.2.17); dihydrofolate synthase (EC 6.3.2.12). Genes: EV686_102507 (A0A4R3VDP4)
  (6S)-5,6,7,8-tetrahydrofolyl-(gamma-L-Glu)(n) + L-glutamate + ATP = (6S)-5,6,7,8-tetrahydrofolyl-(gamma-L-Glu)(n+1) + ADP + phosphate + H(+) [RHEA:10580]
  7,8-dihydropteroate + L-glutamate + ATP = 7,8-dihydrofolate + ADP + phosphate + H(+) [RHEA:23584]
  (6R)-5,10-methylenetetrahydrofolyl-(gamma-L-Glu)(n) + L-glutamate + ATP = (6R)-5,10-methylenetetrahydrofolyl-(gamma-L-Glu)(n+1) + ADP + phosphate + H(+) [RHEA:51912]
  10-formyltetrahydrofolyl-(gamma-L-Glu)(n) + L-glutamate + ATP = 10-formyltetrahydrofolyl-(gamma-L-Glu)(n+1) + ADP + phosphate + H(+) [RHEA:51904]

Sub-pathway: 5,6,7,8-tetrahydrofolate from 7,8-dihydrofolate
Step 1 of 1: dihydrofolate reductase (EC 1.5.1.3). Genes: EV686_101697 (A0A4R3VGS4)
  (6S)-5,6,7,8-tetrahydrofolate + NADP(+) = 7,8-dihydrofolate + NADPH + H(+) [RHEA:15009]

Not placed at a step:
Other members. Genes: EV686_101638 (A0A4R3VJI9)
